7-cyano-7-deazaguanine biosynthesis in Nesterenkonia alkaliphila

Class: Purine metabolism. Proteins placed by automatic annotation (unreviewed entries).

Member: 6-carboxytetrahydropterin synthase (EC 4.1.2.50). Genes: GNZ21_10665 (A0A7K1UK02)
  7,8-dihydroneopterin 3'-triphosphate + H2O = 6-carboxy-5,6,7,8-tetrahydropterin + triphosphate + acetaldehyde + 2 H(+) [RHEA:27966]
